Organism: Durio zibethinus
Source: MapMan bin assignment (PLAZA 5.0)

Genes assigned to this bin (4):
Duzib187G0889, Duzib114G0329, Duzib128G0629, Duzib106G1174

MapMan bin: Protein biosynthesis > ribosome biogenesis > small ribosomal subunit (SSU) > SSU proteome > component RPS26
Identifier: 17.1.3.1.27
Parent bin: Protein biosynthesis > ribosome biogenesis > small ribosomal subunit (SSU) > SSU proteome
